A KEGG organism pathway
Organism: Candidatus Nucleicultrix amoebiphila (Prokaryotes > Bacteria > Alphaproteobacteria > Nucleicultrix)
Projected from a reference pathway through KEGG orthologs, so not all of it need apply to this organism.

Reactions
* 5'-Methylthioadenosine => S-Methyl-5-thio-D-ribose 1-phosphate. 5'-Methylthioadenosine + Orthophosphate <=> Adenine + S-Methyl-5-thio-D-ribose 1-phosphate (R01402, EC 2.4.2.28). Catalysed by purine-nucleoside/S-methyl-5'-thioadenosine phosphorylase / adenosine deaminase: GQ61_08825.
* O-Acetyl-L-serine + Hydrogen sulfide => L-Cysteine. O-Acetyl-L-serine + Hydrogen sulfide <=> L-Cysteine + Acetate (R00897, EC 2.5.1.47). Catalysed by cysteine synthase: GQ61_02345.
* S-Adenosyl-L-methionine => N-Acyl-L-homoserine lactone + 5'-Methylthioadenosine. Acyl-[acyl-carrier protein] + S-Adenosyl-L-methionine <=> Acyl-carrier protein + 5'-Methylthioadenosine + N-Acyl-L-homoserine lactone (R08940, EC 2.3.1.184). Catalysed by acyl homoserine lactone synthase: GQ61_01675.
* 3-Sulfino-L-alanine => 3-Sulfinylpyruvate. 3-Sulfino-L-alanine + 2-Oxoglutarate <=> 3-Sulfinylpyruvate + L-Glutamate (R02619, EC 2.6.1.1). Catalysed by aspartate aminotransferase: GQ61_00135.
* L-Cysteine <=> Mercaptopyruvate. L-Cysteine + 2-Oxoglutarate <=> Mercaptopyruvate + Glutamate (R00896, EC 2.6.1.1). Catalysed by aspartate aminotransferase: GQ61_00135.
* L-Cysteate <=> 3-Sulfopyruvate. L-Cysteate + 2-Oxoglutarate <=> 3-Sulfopyruvate + L-Glutamate (R02433, EC 2.6.1.1). Catalysed by aspartate aminotransferase: GQ61_00135.
* 3-Phosphonooxypyruvate <=> 3-Phospho-D-glycerate. 3-Phospho-D-glycerate + NAD+ <=> 3-Phosphonooxypyruvate + NADH + H+ (R01513, EC 1.1.1.95). Catalysed by D-3-phosphoglycerate dehydrogenase / 2-oxoglutarate reductase: GQ61_06825.
* O-Phospho-L-serine => L-Cysteine. O-Phospho-L-serine + Hydrogen sulfide <=> L-Cysteine + Orthophosphate (R07274, EC 2.5.1.47). Catalysed by cysteine synthase: GQ61_02345.
* (2R)-3-Sulfolactate <=> 3-Sulfopyruvate. (2R)-3-Sulfolactate + NAD+ <=> 3-Sulfopyruvate + NADH + H+ (R07136, EC 1.1.1.37). Catalysed by malate dehydrogenase: GQ61_00445.

Compounds on the reference map, across all species
S-Adenosyl-L-methionine; S-Adenosyl-L-homocysteine; Pyruvate; L-Alanine; L-Aspartate; Glutathione; Sulfate; L-Serine; L-Methionine; Sulfite; L-Cysteine; 2-Oxobutanoate; L-Homocysteine; 5'-Methylthioadenosine; 3-Phospho-D-glycerate; L-Homoserine; Hydrogen sulfide; Methanethiol; L-Aspartate 4-semialdehyde; L-Cystine; L-Cysteate; 3-Sulfino-L-alanine; D-Cysteine; Mercaptopyruvate; O-Acetyl-L-serine; O-Phospho-L-serine; O-Acetyl-L-homoserine; O-Succinyl-L-homoserine; S-Adenosylmethioninamine; 4-Methylthio-2-oxobutanoic acid; 1-Aminocyclopropane-1-carboxylate; L-Homocystine; Thiocysteine; Dehydroalanine; L-Cystathionine; (S)-2-Aminobutanoate; L-Methionine S-oxide; 4-Phospho-L-aspartate; 5-Methylthio-D-ribose; N-Formylmethionine; 3-Phosphonooxypyruvate; S-Inosyl-L-homocysteine; S-Ribosyl-L-homocysteine; S-Methyl-5-thio-D-ribose 1-phosphate; S-Methyl-5-thio-D-ribulose 1-phosphate; Nicotianamine; Aminoacyl-L-methionine; S-Glutathionyl-L-cysteine; 3-Sulfinylpyruvate; 3-Sulfopyruvate; 3-Mercaptolactate; S-Sulfo-L-cysteine; Ethylene; 3-(Methylthio)propanoate; Sulfur dioxide; 1-Deoxy-D-xylulose 5-phosphate; HSO3-; (S)-3-Sulfolactate; (2R)-3-Sulfolactate; 1,2-Dihydroxy-5-(methylthio)pent-1-en-3-one; 2,3-Diketo-5-methylthiopentyl-1-phosphate; 2-Hydroxy-3-keto-5-methylthiopentenyl-1-phosphate; N-Acyl-L-homoserine lactone; 5'-S-Methyl-5'-thioinosine; gamma-L-Glutamyl-L-2-aminobutyrate; Ophthalmate; S-Methyl-1-thio-D-xylulose 5-phosphate

This pathway is Cysteine and methionine metabolism - Candidatus Nucleicultrix amoebiphila.
KEGG pathway naf00270
Class: Metabolism > Amino acid metabolism

Cysteine and methionine are sulfur-containing amino acids. Cysteine is synthesized from serine through different pathways in different organism groups. In bacteria and plants, cysteine is converted from serine (via acetylserine) by transfer of hydrogen sulfide. In animals, methionine-derived homocysteine is used as sulfur source and its condensation product with serine (cystathionine) is converted to cysteine. Cysteine is metabolized to pyruvate in multiple routes. Methionine is an essential amino acid, which animals cannot synthesize. In bacteria and plants, methionine is synthesized from aspartate. S-Adenosylmethionine (SAM), synthesized from methionine and ATP, is a methyl group donor in many important transfer reactions including DNA methylation for regulation of gene expression. SAM may also be used to regenerate methionine in the methionine salvage pathway.

Related pathways
* Glycolysis / Gluconeogenesis; Alanine, aspartate and glutamate metabolism; Glycine, serine and threonine metabolism; Glutathione metabolism; Pyruvate metabolism; Propanoate metabolism; Pantothenate and CoA biosynthesis; Terpenoid backbone biosynthesis; Sulfur metabolism
